L-threonine biosynthesis in Maribacter litoralis

Class: Amino-acid biosynthesis. Proteins placed by automatic annotation (unreviewed entries).

Sub-pathway: L-threonine from L-aspartate
Step 1 of 5: aspartate kinase (EC 2.7.2.4). Genes: MARI151_30212 (A0A653S7H6)
  L-aspartate + ATP = 4-phospho-L-aspartate + ADP [RHEA:23776]
Step 1 of 5: aspartate kinase (EC 2.7.2.4); homoserine dehydrogenase (EC 1.1.1.3). Genes: MARI151_10316 (A0A653MBM9), MARI151_10702 (A0A653NIS4)
  L-aspartate + ATP = 4-phospho-L-aspartate + ADP [RHEA:23776]
  L-homoserine + NAD(+) = L-aspartate 4-semialdehyde + NADH + H(+) [RHEA:15757]
  L-homoserine + NADP(+) = L-aspartate 4-semialdehyde + NADPH + H(+) [RHEA:15761]
Step 2 of 5: aspartate-semialdehyde dehydrogenase (EC 1.2.1.11). Genes: asd (MARI151_20619, A0A653QPV4)
  L-aspartate 4-semialdehyde + phosphate + NADP(+) = 4-phospho-L-aspartate + NADPH + H(+) [RHEA:24284]
Step 4 of 5: homoserine kinase (EC 2.7.1.39). Genes: thrB (MARI151_10317, A0A653ME07)
  L-homoserine + ATP = O-phospho-L-homoserine + ADP + H(+) [RHEA:13985]
Step 5 of 5: threonine synthase (EC 4.2.3.1). Genes: thrC (MARI151_10318, A0A653MC20)
  O-phospho-L-homoserine + H2O = L-threonine + phosphate [RHEA:10840]
